Organism: Lysobacter enzymogenes. Proteins placed by automatic annotation (unreviewed entries).

Sub-pathway: menaquinol from 1,4-dihydroxy-2-naphthoate
Step 2 of 2: demethylmenaquinone methyltransferase (EC 2.1.1.163); 2-methoxy-6-polyprenyl-1,4-benzoquinol methylase (EC 2.1.1.201). Genes: ubiE (GLE_4522, A0A0S2DMN4)
  a 2-demethylmenaquinol + S-adenosyl-L-methionine = a menaquinol + S-adenosyl-L-homocysteine + H(+) [RHEA:42640]
  a 2-methoxy-6-(all-trans-polyprenyl)benzene-1,4-diol + S-adenosyl-L-methionine = a 5-methoxy-2-methyl-3-(all-trans-polyprenyl)benzene-1,4-diol + S-adenosyl-L-homocysteine + H(+) [RHEA:28286]

Pathway: menaquinone biosynthesis (quinol/quinone metabolism) in Lysobacter enzymogenes.
